Hydrogen sulfide biosynthesis in Piloderma croceum F 1598

Class: Sulfur metabolism. Proteins placed by automatic annotation (unreviewed entries).

Sub-pathway: sulfite from sulfate
Step 1 of 3: sulfate adenylyltransferase (EC 2.7.7.4); adenylyl-sulfate kinase (EC 2.7.1.25). Genes: MET3 (PILCRDRAFT_809872, A0A0C3GJR6)
  sulfate + ATP + H(+) = adenosine 5'-phosphosulfate + diphosphate [RHEA:18133]
  adenosine 5'-phosphosulfate + ATP = 3'-phosphoadenylyl sulfate + ADP + H(+) [RHEA:24152]
Step 2 of 3: adenylyl-sulfate kinase (EC 2.7.1.25). Genes: PILCRDRAFT_827154 (A0A0C3ANG2)
  adenosine 5'-phosphosulfate + ATP = 3'-phosphoadenylyl sulfate + ADP + H(+) [RHEA:24152]
